Pathway: Carbapenem biosynthesis - Leucobacter coleopterorum
KEGG pathway leb00332
Organism: Leucobacter coleopterorum (Prokaryotes > Bacteria > Actinomycetota > Leucobacter)
The steps and any description are KEGG's general ones. This genome's genes are matched to them by orthology.
Only part of this genome's gene assignments is listed here.
Class: Metabolism > Biosynthesis of other secondary metabolites

## Reactions
  L-Glutamate => L-Glutamyl 5-phosphate. ATP + L-Glutamate <=> ADP + L-Glutamyl 5-phosphate (R00239, EC 2.7.2.11). Catalysed by glutamate 5-kinase: proB (G7066_06405).
